Phosphatidylethanolamine biosynthesis in Rhizobium mesoamericanum STM3625

Class: Phospholipid metabolism. Proteins placed by automatic annotation (unreviewed entries).

Sub-pathway: phosphatidylethanolamine from CDP-diacylglycerol
Step 2 of 2: phosphatidylserine decarboxylase (EC 4.1.1.65). Genes: psd (BN77_2124, K0PEH7)
  a 1,2-diacyl-sn-glycero-3-phospho-L-serine + H(+) = a 1,2-diacyl-sn-glycero-3-phosphoethanolamine + CO2 [RHEA:20828]
